Organism: Vireo altiloquus. Proteins placed by automatic annotation (unreviewed entries).

Member: 4-hydroxybenzoate polyprenyltransferase (EC 2.5.1.39). Genes: Ubiad1 (VIRALT_R09070, A0A7K5KUS5)
  menadiol + (2E,6E,10E)-geranylgeranyl diphosphate = menaquinol-4 + diphosphate [RHEA:74083]
  all-trans-decaprenyl diphosphate + 4-hydroxybenzoate = 4-hydroxy-3-(all-trans-decaprenyl)benzoate + diphosphate [RHEA:44564]

Pathway: menaquinone biosynthesis (quinol/quinone metabolism) in Vireo altiloquus.
